IMP biosynthesis via salvage pathway in Origma solitaria

Class: Purine metabolism. Proteins placed by automatic annotation (unreviewed entries).

Sub-pathway: IMP from hypoxanthine
Step 1 of 1: hypoxanthine phosphoribosyltransferase (EC 2.4.2.8). Genes: Prtfdc1 (ORISOL_R07195, A0A7K6DBQ9)
  IMP + diphosphate = hypoxanthine + 5-phospho-alpha-D-ribose 1-diphosphate [RHEA:17973]
Step 1 of 1: hypoxanthine phosphoribosyltransferase (EC 2.4.2.8). Genes: Hprt1_1 (ORISOL_R03771, A0A7K6DT45)
  GMP + diphosphate = guanine + 5-phospho-alpha-D-ribose 1-diphosphate [RHEA:25424]
  IMP + diphosphate = hypoxanthine + 5-phospho-alpha-D-ribose 1-diphosphate [RHEA:17973]

Not placed at a step:
Other members. Genes: Ampd3 (ORISOL_R05197, A0A7K6D932), Ampd1 (ORISOL_R05242, A0A7K6D959), Ampd2_0 (ORISOL_R00446, A0A7K6DHS3)
